# Starch and sucrose metabolism - Methanocaldococcus fervens
KEGG pathway mfe00500
Organism: Methanocaldococcus fervens (Prokaryotes > Archaea > Methanobacteriota > Methanocaldococcus)
Genes are placed on KEGG's reference pathway by orthology. The organism may not use every step.
Class: Metabolism > Carbohydrate metabolism

[Reactions]
  ADP-glucose => Amylose. ADP-glucose + Amylose <=> ADP + Amylose (R02421, EC 2.4.1.21). Catalysed by starch synthase: Mefer_1515.
  D-Glucose 1-phosphate => UDP-glucose. UTP + D-Glucose 1-phosphate <=> Diphosphate + UDP-glucose (R00289, EC 2.7.7.9). Catalysed by UTP--glucose-1-phosphate uridylyltransferase: Mefer_0534.
  Starch => D-Glucose 1-phosphate. Starch + Orthophosphate <=> Amylose + D-Glucose 1-phosphate (R02111, EC 2.4.1.1). Catalysed by glycogen phosphorylase: Mefer_1323.
  D-Glucose 6-phosphate <=> D-Fructose 6-phosphate (R00771, EC 5.3.1.9). Catalysed by glucose-6-phosphate isomerase: Mefer_1516.
  Starch <=> Dextrin + Maltose (R02112, EC 3.2.1.1). Catalysed by alpha-amylase: Mefer_1511.
  Maltodextrin => Maltose. Maltodextrin + H2O <=> Maltose (R11262, EC 3.2.1.1). Catalysed by alpha-amylase: Mefer_1511.
